L-threonine biosynthesis in Leifsonia soli

Class: Amino-acid biosynthesis. Proteins placed by automatic annotation (unreviewed entries).

Sub-pathway: L-threonine from L-aspartate
Step 1 of 5: aspartate kinase (EC 2.7.2.4). Genes: BJ963_000021 (A0A852SUU7)
  L-aspartate + ATP = 4-phospho-L-aspartate + ADP [RHEA:23776]
Step 2 of 5: aspartate-semialdehyde dehydrogenase (EC 1.2.1.11). Genes: asd (BJ963_000022, A0A852SUU9)
  L-aspartate 4-semialdehyde + phosphate + NADP(+) = 4-phospho-L-aspartate + NADPH + H(+) [RHEA:24284]
Step 3 of 5: homoserine dehydrogenase (EC 1.1.1.3). Genes: BJ963_000385 (A0A852SUY5)
  L-homoserine + NAD(+) = L-aspartate 4-semialdehyde + NADH + H(+) [RHEA:15757]
  L-homoserine + NADP(+) = L-aspartate 4-semialdehyde + NADPH + H(+) [RHEA:15761]
Step 4 of 5: homoserine kinase (EC 2.7.1.39). Genes: thrB (BJ963_000387, A0A852SUX2)
  L-homoserine + ATP = O-phospho-L-homoserine + ADP + H(+) [RHEA:13985]
Step 5 of 5: threonine synthase (EC 4.2.3.1). Genes: BJ963_000386 (A0A852SVH0)
  O-phospho-L-homoserine + H2O = L-threonine + phosphate [RHEA:10840]
